A KEGG organism pathway
Organism: Enterobacter pasteurii (Prokaryotes > Bacteria > Enterobacteria > Enterobacter)
Derived from the reference map by orthology, which does not show that the pathway is active here.

## Reactions
- L-Arginine <=> D-Arginine (R00567, EC 5.1.1.10). Catalysed by amino-acid racemase: HWQ17_17850.
- L-Alanine <=> D-Alanine (R00401, EC 5.1.1.1). Catalysed by alanine racemase: alr (HWQ17_11525), dadX (HWQ17_22590).
- D-Alanine => D-Alanyl-D-alanine. ATP + 2 D-Alanine <=> ADP + Orthophosphate + D-Alanyl-D-alanine (R01150, EC 6.3.2.4). Catalysed by D-alanine-D-alanine ligase: ddlA (HWQ17_07890), HWQ17_08890.
- L-Glutamine <=> D-Glutamine (R00579, EC 5.1.1.10). Catalysed by amino-acid racemase: HWQ17_17850.
- D-Glutamine => D-Glutamate. D-Glutamine + H2O <=> D-Glutamate + Ammonia (R01579, EC 3.5.1.2). Catalysed by glutaminase: glsB (HWQ17_01855).
- D-Glutamate => UDP-N-acetylmuramoyl-L-alanyl-D-glutamate. ATP + UDP-N-acetylmuramoyl-L-alanine + D-Glutamate <=> ADP + Orthophosphate + UDP-N-acetylmuramoyl-L-alanyl-D-glutamate (R02783, EC 6.3.2.9). Catalysed by UDP-N-acetylmuramoylalanine--D-glutamate ligase: murD (HWQ17_08910).
- N-Acetyl-D-glutamate <=> N-Acetyl-L-glutamate (R13097, EC 5.1.1.25). Catalysed by L-Ala-D/L-Glu epimerase / N-acetyl-D-glutamate racemase: ycjG (HWQ17_00930).
- L-Glutamate <=> D-Glutamate (R00260, EC 5.1.1.3). Catalysed by glutamate racemase: murI (HWQ17_14080).
- L-Serine <=> D-Serine (R00589, EC 5.1.1.10). Catalysed by amino-acid racemase: HWQ17_17850.
- D-Serine <=> Pyruvate. D-Serine <=> Pyruvate + Ammonia (R00221, EC 4.3.1.18). Catalysed by D-serine dehydratase: dsdA (HWQ17_13200).
- L-Ornithine <=> D-Ornithine (R00672, EC 5.1.1.10). Catalysed by amino-acid racemase: HWQ17_17850.
- D-Phenylalanine => Phenylpyruvate. D-Phenylalanine + H2O + Quinone <=> Phenylpyruvate + Ammonia + Hydroquinone (R01374, EC 1.4.5.1). Catalysed by D-amino-acid dehydrogenase: HWQ17_22585.
- L-Cysteine <=> D-Cysteine (R00903, EC 5.1.1.10). Catalysed by amino-acid racemase: HWQ17_17850.
- D-Cysteine => Pyruvate. D-Cysteine + H2O <=> Hydrogen sulfide + Ammonia + Pyruvate (R01874, EC 4.4.1.15). Catalysed by D-cysteine desulfhydrase: dcyD (HWQ17_21860).
- LL-2,6-Diaminoheptanedioate <=> meso-2,6-Diaminoheptanedioate (R02735, EC 5.1.1.7). Catalysed by diaminopimelate epimerase: dapF (HWQ17_12165).
- meso-2,6-Diaminoheptanedioate => L-Lysine. meso-2,6-Diaminoheptanedioate <=> L-Lysine + CO2 (R00451, EC 4.1.1.20). Catalysed by diaminopimelate decarboxylase: lysA (HWQ17_17860).
- L-Lysine <=> D-Lysine (R00460, EC 5.1.1.10). Catalysed by amino-acid racemase: HWQ17_17850.

Name of this pathway: D-Amino acid metabolism - Enterobacter pasteurii
KEGG pathway ept00470
Class: Metabolism > Metabolism of other amino acids
